Reactions with no subsystem in unclassified Clostridiales 5 (metagenomic species pangenome msp_0356) (part 1 of 3)
Subsystem of Gut microbiome atlas model msp_0356, a genome-scale metabolic model of unclassified Clostridiales 5 (metagenomic species pangenome msp_0356). It holds 635 reactions.

1. CoA:NAD+ oxidoreductase, EC 1.8.1.14
   NADH + H+ + CoA-disulfide -> NAD + 2 CoA  (cytosol)

2. Triphosphate phosphohydrolase, EC 3.6.1.25, 3.6.1.1
   Phosphate + PPi -> H2O + Triphosphate  (cytosol)

3. ATP:polyphosphate phosphotransferase, EC 2.7.4.1
   ADP + H+ + Triphosphate -> ATP + PPi  (cytosol)

4. adenylate kinase (Inorganic triphosphate), EC 2.7.4.3
   AMP + H+ + Triphosphate <-> ADP + PPi  (cytosol)

5. Adenosine 3',5'-bisphosphate 3'(2')-phosphohydrolase, EC 3.1.3.7
   H2O + Adenosine 3-5-bisphosphate -> Phosphate + AMP + H+  (cytosol)

6. S-Adenosyl-L-homocysteine aminohydrolase, EC 3.5.4.28
   NH3 + S-Inosyl-L-homocysteine -> H2O + S-Adenosyl-homocysteine + H+  (cytosol)

7. S-Adenosyl-L-methionine:uroporphyrin-III C-methyltransferase, EC 2.1.1.107
   2 S-Adenosyl-L-methionine + 2 H+ + Uroporphyrin III <-> 2 S-Adenosyl-homocysteine + Sirohydrochlorin  (cytosol)

8. uroporphyrinogen methyltransferase, EC 2.1.1.107
   2 S-Adenosyl-L-methionine + UroporphyrinogenIII <-> 2 S-Adenosyl-homocysteine + 4 H+ + Sirohydrochlorin  (cytosol)

9. sirohydrochlorin ferrochelatase
   Fe2+ + Sirohydrochlorin <-> 2 H+ + Siroheme  (cytosol)

10. Biomass_Bacteria
   54.613 H2O + 59.98 ATP + 0.001787 NAD + 4.5e-05 NADH + 0.000335 NADPH + 0.000112 NADP + 0.000168 CoA + 0.01128 NH3 + 0.000223 FAD + 0.000223 Pyridoxal phosphate + 0.000223 S-Adenosyl-L-methionine + 0.000279 Acetyl-CoA + 0.2557 L-Glutamate + 0.000223 Heme + 0.003008 Mn2+ + 0.5953 Glycine + 0.003008 Zn2+ + 0.4991 L-Alanine + 0.2091 GTP + 0.3334 L-Lysine + 0.2342 L-Aspartate + 0.000223 GSH + 0.00376 Sulfate + 0.2874 L-Arginine + 0.1298 CTP + 0.2557 L-Glutamine + 0.2097 L-Serine + 0.000223 TPP + 0.003008 Cu2+ + 0.1493 L-Methionine + 0.1401 UTP + 0.004512 Ca2+ + 0.05523 L-Tryptophan + 0.18 L-Phenylalanine + 0.134 L-Tyrosine + 3.1e-05 Malonyl-CoA + 9.8e-05 Succinyl-CoA + 0.08899 L-Cysteine + 0.000223 Tetrahydrofolate + 0.004512 Cl- + 0.4378 L-Leucine + 0.02481 dATP + 0.03327 Putrescine + 0.0921 L-Histidine + 0.000223 5-10-Methylenetetrahydrofolate + 0.2148 L-Proline + 0.2342 L-Asparagine + 0.003008 Co2+ + 0.4119 L-Valine + 0.2465 L-Threonine + 0.000223 10-Formyltetrahydrofolate + 0.000223 Chorismate + 0.000223 Riboflavin + 0.02561 dGTP + 0.007519 Mg + 0.006744 Spermidine + 0.2823 L-Isoleucine + 0.000223 5-Methyltetrahydrofolate + 0.02561 dCTP + 0.02481 TTP + 0.000223 Siroheme + 5.5e-05 Bactoprenyl diphosphate + 0.006767 Fe2+ + 0.006767 fe3 + 0.001345 two linked disacharide tripeptide murein units (uncrosslinked, middle of chain) + 0.000605 two disacharide linked murein units, tripeptide crosslinked tetrapeptide (A2pm->D-ala) (middle of chain) + 0.005381 two linked disacharide tetrapeptide murein units (uncrosslinked, middle of chain) + 0.005448 two disacharide linked murein units, tetrapeptide corsslinked tetrapeptide (A2pm->D-ala) (middle of chain) + 0.000673 three disacharide linked murein units (tetrapeptide crosslinked tetrapeptide (A2pm->D-ala) & tetrapeptide corsslinked tetrapeptide (A2pm->D-ala)) (middle of chain) -> 59.81 ADP + 58.8062 Phosphate + 0.7498 PPi + 59.81 H+ + Biomass  (cytosol)

11. Acetamide amidohydrolase, EC 3.5.1.4
   H2O + Acetamide -> NH3 + Acetate  (cytosol)

12. Acetyl-CoA:citrate CoA-transferase, EC 2.8.3.10
   Acetyl-CoA + Citrate <-> Acetate + (3S)-Citryl-CoA  (cytosol)

13. Acetate:citrate-(pro-3S)-lyase(thiol-form) ligase (AMP-forming), EC 6.2.1.22
   ATP + Acetate + H+ + Citrate (pro-3S)-lyase (thiol form) <-> PPi + AMP + Citrate (pro-3S)-lyase (acetyl form)  (cytosol)

14. Acetyl-CoA:glycine C-acetyltransferase, EC 2.3.1.29
   CoA + 2-Amino-acetoacetate -> Acetyl-CoA + Glycine  (cytosol)

15. Acetyl-CoA:maltose O-acetyltransferase, EC 2.3.1.79
   Acetyl-CoA + Maltose -> CoA + Acetyl-maltose  (cytosol)

16. Acetyl-CoA:chloramphenicol O3-acetyltransferase, EC 2.3.1.28
   Acetyl-CoA + Chloramphenicol -> CoA + Chloramphenicol 3-acetate  (cytosol)

17. Acetyl-CoA:N-hydroxyarylamine O-acetyltransferase, EC 2.3.1.118
   Acetyl-CoA + N-Hydroxyarylamine -> CoA + N-Acetoxyarylamine  (cytosol)

18. Acyl-CoA:beta-D-galactoside 6-acetyltransferase, EC 2.3.1.18
   Acetyl-CoA + beta-D-Galactoside -> CoA + 6-Acetyl-beta-D-galactoside  (cytosol)

19. Acetyl-CoA:carbon-dioxide ligase (ADP-forming), EC 6.4.1.2
   Acetyl-CoA + Carboxybiotin-carboxyl-carrier protein -> Malonyl-CoA + Holo-[carboxylase]  (cytosol)

20. Acetyl-CoA:heparan-alpha-D-glucosaminide N-acetyltransferase, EC 2.3.1.78
   Acetyl-CoA + Heparan sulfate alpha-D-glucosaminide <-> CoA + Heparan sulfate N-acetyl-alpha-D-glucosaminide  (cytosol)

21. acetyl-CoA:anthranilate acetyltransferase, EC 2.3.1.118
   Acetyl-CoA + Anthranilate -> CoA + N-Acetylanthranilate  (cytosol)

22. D-glucose O-acetyltransferase, EC 2.3.1.79
   Acetyl-CoA + D-Glucose -> CoA + 6-Acetyl-D-glucose  (cytosol)

23. Spermidine acetyltransferase (N8), EC 2.3.1.57
   Acetyl-CoA + Spermidine -> CoA + H+ + N8-Acetylspermidine  (cytosol)

24. Spermidine acetyltransferase (spermine), EC 2.3.1.57
   2 Acetyl-CoA + Spermine -> 2 CoA + 2 H+ + N1,N12-Diacetylspermine  (cytosol)

25. Acetyl-CoA:N-hydroxyarylamine O-acetyltransferase, EC 2.3.1.118
   Acetyl-CoA + N-Hydroxyarylamine -> CoA + N-(Acetyloxy)benzenamine  (cytosol)

26. acetyl-CoA:phosphinothricin N-acetyltransferase, EC 2.3.1.183
   Acetyl-CoA + Phosphinothricin <-> CoA + N-Acetylphinothricin  (cytosol)

27. Glycodeoxycholate amidohydrolase, EC 3.5.1.24
   H2O + Glycodeoxycholate <-> Glycine + Deoxycholate  (cytosol)

28. glycine-cleavage complex (lipoamide), mitochondrial, EC 1.4.4.2
   Glycine + H+ + Lipoamide <-> CO2 + S-aminomethyldihydrolipoamide  (cytosol)

29. glycine-cleavage system (lipoamide) irreversible, mitochondrial, EC 2.1.2.10
   Tetrahydrofolate + S-aminomethyldihydrolipoamide <-> NH3 + 5-10-Methylenetetrahydrofolate + Dihydrolipoamide  (cytosol)

30. 5-Methyltetrahyfrofolate:(acceptor) oxidoreductase, EC 1.5.1.20, 1.7.99.5
   5-10-Methylenetetrahydrofolate + FADH2 <-> FAD + 5-Methyltetrahydrofolate  (cytosol)

31. 5,10-Methylenetetrahydrofolate:tRNA-UpsiC, EC 2.1.1.74
   5-10-Methylenetetrahydrofolate + FADH2 + tRNA UpsiC -> FAD + Tetrahydrofolate + tRNA TpsiC  (cytosol)

32. 5,6,7,8-Tetrahydrofolate:NAD+ oxidoreductase, EC 1.5.1.3
   NAD + Tetrahydrofolate -> NADH + 3 H+ + Folate  (cytosol)

33. 5,6,7,8-Tetrahydrofolate:NADP+ oxidoreductase, EC 1.5.1.3
   NADP + Tetrahydrofolate -> NADPH + 3 H+ + Folate  (cytosol)

34. TMDSf, EC 2.1.1.45
   5-10-Methylenetetrahydrofolate + dUMP + FMNH2 <-> FMN + Tetrahydrofolate + dTMP  (cytosol)

35. PDH2, EC 1.2.7.1
   CoA + Pyruvate + FMN + H+ -> CO2 + Acetyl-CoA + FMNH2  (cytosol)

36. Dihydrolipoamide:NAD+ oxidoreductase, EC 1.8.1.4
   NAD + Dihydrolipoamide <-> NADH + H+ + Lipoamide  (cytosol)

37. acetyl-phosphate ammonia:thioredoxin disulfide, EC 1.21.4.2
   Phosphate + Glycine + 2 H+ + trdrd -> H2O + NH3 + Acetylphosphate + trdox  (cytosol)

38. acetyl-phosphate methylamine:thioredoxin disulfide, EC 1.21.4.3
   H2O + Methanamine + Acetylphosphate + trdox <-> Phosphate + 2 H+ + Sarcosine + trdrd  (cytosol)

39. cysteine synthase (Thiosulfate), EC 4.2.99.8, 2.5.1.47, 2.5.1.49
   H2S2O3 + O-Acetyl-L-serine + trdrd -> Acetate + Sulfite + L-Cysteine + trdox  (cytosol)

40. phosphopantothenate-cysteine ligase, EC 6.3.2.5
   CTP + L-Cysteine + 4-phosphopantothenate -> Phosphate + H+ + CDP + (R)-4'-Phosphopantothenoyl-L-cysteine  (cytosol)

41. CTP:pyruvate O2-phosphotransferase, EC 2.7.1.40
   Phosphoenolpyruvate + CDP -> Pyruvate + CTP  (cytosol)

42. Cystathionine L-homocysteine-lyase (deaminating), EC 4.4.1.8
   H2O + Cystathionine <-> NH3 + Pyruvate + Homocysteine  (cytosol)

43. 2-Acetolactate pyruvate-lyase (carboxylating), EC 2.2.1.6
   TPP + ALCTT <-> Pyruvate + 2-Hydroxyethyl-ThPP  (cytosol)

44. rxn05938, EC 1.2.7.1
   CoA + Pyruvate + Oxidizedferredoxin -> CO2 + Acetyl-CoA + H+ + Reducedferredoxin  (cytosol)

45. L-Glutamate:ferredoxin oxidoreductase (transaminating), EC 1.4.7.1
   2 L-Glutamate + Oxidizedferredoxin <-> 2-Oxoglutarate + L-Glutamine + 2 H+ + Reducedferredoxin  (cytosol)

46. 4-Hydroxy-L-glutamate:2-oxoglutarate aminotransferase, EC 2.6.1.23, 2.6.1.1
   2-Oxoglutarate + 4-Hydroxy-L-glutamate <-> L-Glutamate + 4-Hydroxy-2-oxoglutarate  (cytosol)

47. 10-Formyltetrahydrofolate:L-glutamate ligase (ADP-forming), EC 6.3.2.12, 6.3.2.17
   ATP + L-Glutamate + 10-Formyltetrahydrofolate -> ADP + Phosphate + H+ + 10-Formyl-THF-L-glutamate  (cytosol)

48. 10-Formyltetrahydrofolyl L-glutamate:L-glutamate gamma-ligase, EC 6.3.2.17
   ATP + L-Glutamate + 10-Formyl-THF-L-glutamate -> ADP + Phosphate + H+ + 10-Formyl-THF-polyglutamate  (cytosol)

49. (5-Glutamyl)-peptide:amino-acid 5-glutamyltransferase, EC 2.3.2.2
   L-Glutamate + H+ + L-3-Cyanoalanine -> H2O + CO2 + gamma-Glutamyl-3-aminopropiononitrile  (cytosol)

50. (5-Glutamyl)-peptide:amino-acid 5-glutamyltransferase, EC 2.3.2.2
   H2O + R-S-Glutathione <-> L-Glutamate + R-S-Alanylglycine  (cytosol)

51. D-Lysine:2-oxoglutarate aminotransferase, EC 2.6.1.21
   2-Oxoglutarate + D-Lysine <-> L-Glutamate + 2-Oxo-6-aminocaproate  (cytosol)

52. Oxalosuccinate:NADP+ oxidoreductase (decarboxylating), EC 1.1.1.42
   NADPH + CO2 + 2-Oxoglutarate -> NADP + 2 H+ + Oxalosuccinate  (cytosol)

53. 2-oxoglutarate synthase (rev), EC 1.2.7.3
   CO2 + H+ + Succinyl-CoA + Reducedferredoxin <-> CoA + 2-Oxoglutarate + Oxidizedferredoxin  (cytosol)

54. rxn11732, EC 1.1.1.95
   NADH + 2-Oxoglutarate + H+ -> NAD + 2-Hydroxyglutarate  (cytosol)

55. Reduced ferredoxin:H+ oxidoreductase, EC 1.12.7.2
   2 Oxidizedferredoxin + H2 -> 2 H+ + 2 Reducedferredoxin  (cytosol)

56. Ferredoxin:NADP+ oxidoreductase, EC 1.18.1.2
   NADP + H+ + Reducedferredoxin <-> NADPH + Oxidizedferredoxin  (cytosol)

57. 2-oxobutanoate:ferredoxin 2-oxidoreductase (CoA-propionylating), EC 1.2.7.1, 1.2.7.2
   CoA + 2-Oxobutyrate + Oxidizedferredoxin <-> CO2 + H+ + Propionyl-CoA + Reducedferredoxin  (cytosol)

58. 3-(indol-3-yl)pyruvate:ferredoxin oxidoreductase, EC 1.2.7.8
   CO2 + H+ + S-2-(Indol-3-yl)acetyl-CoA + Reducedferredoxin -> CoA + Indolepyruvate + Oxidizedferredoxin  (cytosol)

59. Phosphoenolpyruvate:protein-L-histidine N-pros-phosphotransferase, EC 2.7.3.9
   Pyruvate + H+ + Protein N-pros-phosphohistidine -> Phosphoenolpyruvate + Protein histidine  (cytosol)

60. UTP:pyruvate O2-phosphotransferase, EC 2.7.1.40
   UDP + Phosphoenolpyruvate -> Pyruvate + UTP  (cytosol)

61. Hypothetical enzyme
   H2O + Pyruvate + Glyceraldehyde3-phosphate -> Phosphate + CO2 + 1-Deoxy-D-xylulose  (cytosol)

62. thiazole synthesis from xylulose
   L-Tyrosine + L-Cysteine + 1-Deoxy-D-xylulose -> H2O + CO2 + NH3 + Pyruvate + 2 H+ + 4-Methyl-5--2-hydroxyethyl-thiazole + 4-Hydroxy-benzylalcohol  (cytosol)

63. rxn90004, EC 2.7.1.40
   Pyruvate + dCTP <-> Phosphoenolpyruvate + dCDP  (cytosol)

64. ITP:pyruvate O2-phosphotransferase, EC 2.7.1.40
   Phosphoenolpyruvate + IDP -> Pyruvate + ITP  (cytosol)

65. rxn90005, EC 2.7.1.40
   Pyruvate + TTP <-> Phosphoenolpyruvate + dTDP  (cytosol)

66. ITP:D-fructose-6-phosphate 1-phosphotransferase, EC 2.7.1.11
   ITP + D-fructose-6-phosphate -> IDP + D-fructose-1,6-bisphosphate  (cytosol)

67. adentylate kinase (ITP), EC 2.7.4.3
   AMP + ITP <-> ADP + IDP  (cytosol)

68. ITP:Sedoheptulose 7-phosphate 1-phosphotransferase, EC 2.7.1.11
   ITP + Sedoheptulose7-phosphate -> IDP + Sedoheptulose 1,7-bisphosphate  (cytosol)

69. 4-hydroxy-benzyl-alcohol dehydrogenase
   NAD + 4-Hydroxy-benzylalcohol <-> NADH + H+ + p-Hydroxybenzaldehyde  (cytosol)

70. UTP:D-fructose-6-phosphate 1-phosphotransferase, EC 2.7.1.11
   UTP + D-fructose-6-phosphate -> UDP + D-fructose-1,6-bisphosphate  (cytosol)

71. UTP:Sedoheptulose 7-phosphate 1-phosphotransferase, EC 2.7.1.11
   UTP + Sedoheptulose7-phosphate -> UDP + Sedoheptulose 1,7-bisphosphate  (cytosol)

72. UDP-N-acetylglucosamine diphosphorylase, EC 2.7.7.23
   UTP + N-Acetyl-D-glucosamine1-phosphate <-> PPi + UDP-N-acetyl-D-galactosamine  (cytosol)

73. UDP-N-acetyl-D-galactosamine pyrophosphohydrolase (periplasm), EC 3.6.1.45
   H2O + UDP-N-acetyl-D-galactosamine -> UMP + N-Acetyl-D-galactosamine 1-phosphate  (cytosol)

74. UDPMurAc(oyl-L-Ala-D-gamma-Glu-L-Lys-D-Ala-D-Ala):undecaprenyl-, EC 2.7.8.13
   Undecaprenylphosphate + UDP-N-acetylmuramoyl-L-alanyl-D-glutamyl-L-lysyl-D-alanyl-D-alanine <-> UMP + N-acetylmuramoyl-L-alanyl-D-glutamyl-L-lysyl-D-alanyl-D-alanine-diphosphoundecaprenol  (cytosol)

75. UDP-N-acetylglucosamine-N-acetylmuramyl-(pentapeptide)pyrophosphoryl-undecaprenol N-acetylglucosamine transferase, EC 2.4.1.227
   UDP-N-acetylglucosamine + N-acetylmuramoyl-L-alanyl-D-glutamyl-L-lysyl-D-alanyl-D-alanine-diphosphoundecaprenol <-> UDP + Undecaprenyl-diphospho-N-acetylmuramoyl-(N-acetylglucosamine)-L-alanyl-D-glutamyl-L-lysyl-D-alanyl-D-alanine  (cytosol)

76. Undecaprenyl-diphospho-N-acetylmuramoyl-(N-acetylglucosamine)-, EC 6.3.1.2
   ATP + NH3 + Undecaprenyl-diphospho-N-acetylmuramoyl-(N-acetylglucosamine)-L-alanyl-D-glutamyl-L-lysyl-D-alanyl-D-alanine -> ADP + Phosphate + H+ + Undecaprenyl-diphospho-N-acetylmuramoyl-(N-acetylglucosamine)-L-alanyl-D-glutaminyl-L-lysyl-D-alanyl-D-alanine  (cytosol)

77. L-Alanyl-tRNA:UDP-N-acetylmuramoyl-L-alanyl-D-glutamyl-L-lysyl-D-, EC 2.3.2.10
   Undecaprenyl-diphospho-N-acetylmuramoyl-(N-acetylglucosamine)-L-alanyl-D-glutaminyl-L-lysyl-D-alanyl-D-alanine + 5 Glycyl-tRNA(Gly) -> 5 H+ + Undecaprenyl-diphospho-N-acetylmuramoyl-(N-acetylglucosamine)-L- alanyl-D-glutaminyl-L-lysyl-(glycyl)5-D-alanyl-D-alanine + 5 tRNA(Gly)  (cytosol)

78. L-Alanyl-tRNA:UDP-N-acetylmuramoyl-L-alanyl-D-glutamyl-L-lysyl-D-, EC 2.3.2.10
   4 H+ + Undecaprenyl-diphospho-N-acetylmuramoyl-(N-acetylglucosamine)-L- alanyl-D-isoglutaminyl-L-lysyl-(glycyl)5-D-alanyl-D-alanine + 5 tRNA(Gly) -> Undecaprenyl-diphospho-N-acetylmuramoyl-(N-acetylglucosamine)-L-alanyl-D-isoglutaminyl-L-lysyl-D-alanyl-D-alanine + 5 Glycyl-tRNA(Gly)  (cytosol)

79. L-Alanyl-tRNA:UDP-N-acetylmuramoyl-L-alanyl-D-glutamyl-L-lysyl-D-, EC 2.3.2.10
   Undecaprenyl-diphospho-N-acetylmuramoyl-(N-acetylglucosamine)-L-alanyl-D-glutaminyl-meso-2,6-diaminopimeloyl-D-alanyl-D-alanine + 5 Glycyl-tRNA(Gly) -> 5 H+ + Undecaprenyl-diphospho-N-acetylmuramoyl-(N-acetylglucosamine)-L- alanyl-D-glutaminyl-meso-2,6-diaminopimeloyl-(glycyl)5-D-alanyl-D- alanine + 5 tRNA(Gly)  (cytosol)

80. N-acetyl-D-galactosamine 1-phosphatase (periplasm), EC 3.1.3.10
   H2O + N-Acetyl-D-galactosamine 1-phosphate -> Phosphate + H+ + N-Acetyl-D-chondrosamine  (cytosol)

81. (S)-2-Aceto-2-hydroxybutanoate pyruvate-lyase (carboxylating), EC 2.2.1.6
   2-Oxobutyrate + 2-Hydroxyethyl-ThPP -> TPP + 2-Aceto-2-hydroxybutanoate  (cytosol)

82. D-xylulose-5-phosphate:thiamin diphosphate, EC 2.2.1.1, 2.2.1.3
   TPP + D-Xylulose5-phosphate <-> Glyceraldehyde3-phosphate + 2-(1,2-Dihydroxyethyl)-TPP  (cytosol)

83. D-Sedoheptulose-7-phosphate:thiamin diphosphate, EC 2.2.1.1
   TPP + Sedoheptulose7-phosphate <-> ribose-5-phosphate + 2-(1,2-Dihydroxyethyl)-TPP  (cytosol)

84. thiamin diphosphatase, extracellular, EC 3.1.3.2
   2 H2O + TPP -> 2 Phosphate + 2 H+ + Thiamin  (cytosol)

85. CTP:D-fructose-6-phosphate 1-phosphotransferase, EC 2.7.1.11
   CTP + D-fructose-6-phosphate -> CDP + D-fructose-1,6-bisphosphate  (cytosol)

86. CTP:Sedoheptulose 7-phosphate 1-phosphotransferase, EC 2.7.1.11
   CTP + Sedoheptulose7-phosphate -> CDP + Sedoheptulose 1,7-bisphosphate  (cytosol)

87. CTP:N-acylneuraminate cytidylyltransferase, EC 2.7.7.43
   CTP + N-Acylneuraminate -> PPi + CMP-N-acylneuraminate  (cytosol)

88. CDP-diacylglycerol synthetase (n-C12:0), EC 2.7.7.41
   CTP + 1,2-didodecanoyl-sn-glycerol 3-phosphate <-> PPi + CDP-1,2-didodecanoylglycerol  (cytosol)

89. Phosphatidylglycerol synthase (n-C12:0), EC 2.7.8.5
   Glycerol-3-phosphate + CDP-1,2-didodecanoylglycerol <-> CMP + Phosphatidylglycerophosphate didodecanoyl  (cytosol)

90. phosphatidylglycerol phosphate phosphatase (n-C14:0), EC 3.1.3.27
   H2O + Phosphatidylglycerophosphate didodecanoyl -> Phosphate + H+ + Phosphatidylglycerol didodecanoyl  (cytosol)

91. Phospholipase A1 (phosphatidylglycerol, n-C12:0) (periplasm), EC 3.1.1.32
   H2O + Phosphatidylglycerol didodecanoyl -> H+ + ddca + 2-Acyl-sn-glycero-3-phosphoglycerol dodecanoyl  (cytosol)

92. 2-acyl-glycerophospho-ethanolamine acyltransferase (n-C12:0), EC 2.3.1.40
   ATP + H+ + ddca + 2-Acyl-sn-glycero-3-phosphoethanolamine dodecanoyl -> PPi + AMP + phosphatidylethanolamine didodecanoyl  (cytosol)

93. Phospholipase A1 (phosphatidylethanolamine, n-C12:0) (periplasm), EC 3.1.1.32
   H2O + phosphatidylethanolamine didodecanoyl -> H+ + ddca + 2-Acyl-sn-glycero-3-phosphoethanolamine dodecanoyl  (cytosol)

94. 2-acyl-glycerophospho-glycerol acyltransferase (n-C12:0), EC 2.3.1.40
   ATP + H+ + ddca + 2-Acyl-sn-glycero-3-phosphoglycerol dodecanoyl -> PPi + AMP + Phosphatidylglycerol didodecanoyl  (cytosol)

95. Phospholipase A2 (phosphatidylglycerol, n-C12:0) (periplasm), EC 3.1.1.4
   H2O + Phosphatidylglycerol didodecanoyl -> H+ + ddca + 1-Acyl-sn-glycero-3-phosphoglycerol dodecanoyl  (cytosol)

96. acyl-[acyl-carrier-protein] synthetase  (n-C12:0), EC 6.2.1.20
   ATP + H+ + ddca + ACP <-> PPi + AMP + Dodecanoyl-ACP  (cytosol)

97. 1-tetradecanoyl-sn-glycerol 3-phosphate O-acyltransferase (n-C12:0), EC 2.3.1.51
   Dodecanoyl-ACP + 1-dodecanoyl-sn-glycerol 3-phosphate -> ACP + 1,2-didodecanoyl-sn-glycerol 3-phosphate  (cytosol)

98. tetradecanoyl-ACP:[acyl-carrier-protein] transferase, EC 2.3.1.1
   CoA + Myristoyl-ACP <-> Myristoyl-CoA + ACP  (cytosol)

99. G3POA_BS, EC 2.3.1.15
   Glycerol-3-phosphate + 0.1 Palmitoyl-CoA + 0.03 strcoa + 0.03 Myristoyl-CoA + 0.07 fa11coa + 0.17 fa12coa + 0.01 fa1coa + 0.2 fa3coa + 0.34 fa4coa + 0.05 fa6coa <-> CoA + 0.01 1ag3p_BS  (cytosol)

100. glycerol-3-phosphate O-acyltransferase, EC 2.3.1.15
   Glycerol-3-phosphate + 0.1 Palmitoyl-CoA + 0.03 strcoa + 0.03 Myristoyl-CoA + 0.07 Iso-C17:0 CoA + 0.17 Anteiso-C17:0 CoA + 0.01 Iso-C14:0 CoA + 0.2 Iso-C15:0 CoA + 0.34 Anteiso-C15:0 CoA + 0.05 Iso-C16:0 CoA <-> CoA + 0.01 1ag3p_BS  (cytosol)

101. myristoyl-glycerol-3-phosphate O-acyltransferase, EC 2.3.1.15
   Glycerol-3-phosphate + Myristoyl-CoA -> CoA + 1-tetradecanoyl-sn-glycerol 3-phosphate  (cytosol)

102. 1-tetradecanoyl-sn-glycerol 3-phosphate O-acyltransferase (n-C14:0), EC 2.3.1.51
   Myristoyl-ACP + 1-tetradecanoyl-sn-glycerol 3-phosphate -> ACP + 1,2-ditetradecanoyl-sn-glycerol 3-phosphate  (cytosol)

103. acyl-[acyl-carrier-protein] synthetase (n-C14:0), EC 6.2.1.20
   ATP + H+ + Myristic acid + ACP <-> PPi + AMP + Myristoyl-ACP  (cytosol)

104. glycerol-3-phosphate acyltransferase (C14:0), EC 2.3.1.15
   Glycerol-3-phosphate + Myristoyl-ACP -> ACP + 1-tetradecanoyl-sn-glycerol 3-phosphate  (cytosol)

105. acyl-[acyl-carrier-protein] synthetase  (n-C14:1), EC 6.2.1.20
   ATP + H+ + ACP + tetradecenoate <-> PPi + AMP + Tetradecenoyl-ACP  (cytosol)

106. 1-tetradec-7-enoyl-sn-glycerol 3-phosphate O-acyltransferase (n-C14:1), EC 2.3.1.51
   Tetradecenoyl-ACP + 1-tetradec-7-enoyl-sn-glycerol 3-phosphate <-> ACP + 1,2-ditetradec-7-enoyl-sn-glycerol 3-phosphate  (cytosol)

107. acyl-[acyl-carrier-protein] synthetase  (n-C16:0), EC 6.2.1.20
   ATP + H+ + Palmitate + ACP <-> PPi + AMP + Palmitoyl-ACP  (cytosol)

108. 1-hexadecanoyl-sn-glycerol 3-phosphate O-acyltransferase (n-C16:0), EC 2.3.1.51
   Palmitoyl-ACP + 1-hexadecanoyl-sn-glycerol 3-phosphate -> ACP + 1,2-dihexadecanoyl-sn-glycerol 3-phosphate  (cytosol)

109. acyl-[acyl-carrier-protein] synthetase  (n-C16:1), EC 6.2.1.20
   ATP + H+ + ACP + hexadecenoate <-> PPi + AMP + Hexadecenoyl-ACP  (cytosol)

110. 1-hexadec-7-enoyl-sn-glycerol 3-phosphate O-acyltransferase (n-C16:1), EC 2.3.1.51
   Hexadecenoyl-ACP + 1-hexadec-9-enoyl-sn-glycerol 3-phosphate -> ACP + 1,2-dihexadec-9-enoyl-sn-glycerol 3-phosphate  (cytosol)

111. acyl-[acyl-carrier-protein] synthetase  (n-C18:1), EC 6.2.1.20
   ATP + H+ + ACP + octadecenoate -> PPi + AMP + Octadecenoyl-ACP  (cytosol)

112. 1-octadec-7-enoyl-sn-glycerol 3-phosphate O-acyltransferase (n-C18:1), EC 2.3.1.51
   Octadecenoyl-ACP + 1-octadec-11-enoyl-sn-glycerol 3-phosphate <-> ACP + 1,2-dioctadec-11-enoyl-sn-glycerol 3-phosphate  (cytosol)

113. acyl-[acyl-carrier-protein] synthetase  (n-C8:0), EC 6.2.1.20
   ATP + H+ + octanoate + ACP <-> PPi + AMP + Octanoyl-ACP  (cytosol)

114. glycerol-3-phosphate acyltransferase (C14:1), EC 2.3.1.15
   Glycerol-3-phosphate + Tetradecenoyl-ACP <-> ACP + 1-tetradec-7-enoyl-sn-glycerol 3-phosphate  (cytosol)

115. glycerol-3-phosphate acyltransferase (C18:1), EC 2.3.1.15
   Glycerol-3-phosphate + Octadecenoyl-ACP <-> ACP + 1-octadec-11-enoyl-sn-glycerol 3-phosphate  (cytosol)

116. Lysophospholipase L1 (2-acylglycerophosphotidate, n-C18:1) (periplasm), EC 3.1.1.5
   H2O + 1-octadec-11-enoyl-sn-glycerol 3-phosphate -> H+ + Glycerol-3-phosphate + octadecenoate  (cytosol)

117. glycerol-3-phosphate acyltransferase (C12:0), EC 2.3.1.15
   Glycerol-3-phosphate + Dodecanoyl-ACP -> ACP + 1-dodecanoyl-sn-glycerol 3-phosphate  (cytosol)

118. Lysophospholipase L1 (2-acylglycerophosphotidate, n-C12:0) (periplasm), EC 3.1.1.5
   H2O + 1-dodecanoyl-sn-glycerol 3-phosphate -> H+ + Glycerol-3-phosphate + ddca  (cytosol)

119. glycerol-3-phosphate acyltransferase (C16:0), EC 2.3.1.15
   Glycerol-3-phosphate + Palmitoyl-ACP -> ACP + 1-hexadecanoyl-sn-glycerol 3-phosphate  (cytosol)

120. Lysophospholipase L1 (2-acylglycerophosphotidate, n-C16:0) (periplasm), EC 3.1.1.5
   H2O + 1-hexadecanoyl-sn-glycerol 3-phosphate -> H+ + Glycerol-3-phosphate + Palmitate  (cytosol)

121. glycerol-3-phosphate acyltransferase (C16:1), EC 2.3.1.15
   Glycerol-3-phosphate + Hexadecenoyl-ACP -> ACP + 1-hexadec-9-enoyl-sn-glycerol 3-phosphate  (cytosol)

122. Lysophospholipase L1 (2-acylglycerophosphotidate, n-C16:1) (periplasm), EC 3.1.1.5
   H2O + 1-hexadec-9-enoyl-sn-glycerol 3-phosphate -> H+ + Glycerol-3-phosphate + hexadecenoate  (cytosol)

123. glycerol-3-phosphate acyltransferase (C18:0), EC 2.3.1.15
   Glycerol-3-phosphate + Octadecanoyl-ACP -> ACP + 1-octadecanoyl-sn-glycerol 3-phosphate  (cytosol)

124. 1-octadecanoyl-sn-glycerol 3-phosphate O-acyltransferase (n-C18:0), EC 2.3.1.51
   Octadecanoyl-ACP + 1-octadecanoyl-sn-glycerol 3-phosphate -> ACP + 1,2-dioctadecanoyl-sn-glycerol 3-phosphate  (cytosol)

125. CDP-diacylglycerol synthetase (n-C18:0), EC 2.7.7.41
   CTP + 1,2-dioctadecanoyl-sn-glycerol 3-phosphate <-> PPi + CDP-1,2-dioctadecanoylglycerol  (cytosol)

126. Phosphatidylglycerol synthase (n-C18:0), EC 2.7.8.5
   Glycerol-3-phosphate + CDP-1,2-dioctadecanoylglycerol <-> CMP + Phosphatidylglycerophosphate dioctadecanoyl  (cytosol)

127. phosphatidylglycerol phosphate phosphatase (n-C18:0), EC 3.1.3.27
   H2O + Phosphatidylglycerophosphate dioctadecanoyl -> Phosphate + H+ + Phosphatidylglycerol dioctadecanoyl  (cytosol)

128. Phospholipase A1 (phosphatidylglycerol, n-C18:0) (periplasm), EC 3.1.1.32
   H2O + Phosphatidylglycerol dioctadecanoyl -> H+ + ocdca + 2-Acyl-sn-glycero-3-phosphoglycerol octadecanoyl  (cytosol)

129. 2-acyl-glycerophospho-ethanolamine acyltransferase (n-C18:0), EC 2.3.1.40
   ATP + H+ + ocdca + 2-Acyl-sn-glycero-3-phosphoethanolamine (n-C18:0) -> PPi + AMP + phosphatidylethanolamine dioctadecanoyl  (cytosol)

130. Phospholipase A1 (phosphatidylethanolamine, n-C18:0) (periplasm), EC 3.1.1.32
   H2O + phosphatidylethanolamine dioctadecanoyl -> H+ + ocdca + 2-Acyl-sn-glycero-3-phosphoethanolamine (n-C18:0)  (cytosol)

131. 2-acyl-glycerophospho-glycerol acyltransferase (n-C18:0), EC 2.3.1.40
   ATP + H+ + ocdca + 2-Acyl-sn-glycero-3-phosphoglycerol octadecanoyl -> PPi + AMP + Phosphatidylglycerol dioctadecanoyl  (cytosol)

132. Phospholipase A2 (phosphatidylglycerol, n-C18:0) (periplasm), EC 3.1.1.4
   H2O + Phosphatidylglycerol dioctadecanoyl -> H+ + ocdca + 1-Acyl-sn-glycero-3-phosphoglycerol octadecanoyl  (cytosol)

133. fatty-acid-CoA ligase (octadecanoate transport via vectoral Co-A coupling), EC 6.2.1.3
   ATP + CoA + H+ + ocdca -> PPi + AMP + strcoa  (cytosol)

134. stearoyl-1-acylglycerol-3-phosphate O-acyltransferase, EC 2.3.1.51
   strcoa + 1-octadecanoyl-sn-glycerol 3-phosphate -> CoA + 1,2-dioctadecanoyl-sn-glycerol 3-phosphate  (cytosol)

135. Phosphatidate phosphatase (n-C18:0), EC 3.1.3.4
   H2O + 1,2-dioctadecanoyl-sn-glycerol 3-phosphate -> Phosphate + H+ + 1,2-Diacyl-sn-glycerol dioctadecanoyl  (cytosol)

136. diacylglycerol kinase (n-C18:0), EC 2.7.1.107
   ATP + 1,2-Diacyl-sn-glycerol dioctadecanoyl -> ADP + 1,2-dioctadecanoyl-sn-glycerol 3-phosphate  (cytosol)

137. Phospholipase A1 (phosphatidate, n-C18:0) (periplasm), EC 3.1.1.32
   H2O + 1,2-dioctadecanoyl-sn-glycerol 3-phosphate -> H+ + ocdca + 2-octadecanoyl-sn-glycerol 3-phosphate  (cytosol)

138. Phospholipase A2 (phosphatidylethanolamine, n-C18:0) (periplasm), EC 3.1.1.4
   H2O + phosphatidylethanolamine dioctadecanoyl <-> 3 H+ + ocdca + L-2-Lysophosphatidylethanolamine  (cytosol)

139. Lysophospholipase L1 (2-acylglycerophosphoethanolamine, n-C18:0) (periplasm), EC 3.1.1.5
   H2O + H+ + L-2-Lysophosphatidylethanolamine -> Glycerophosphoethanolamine + ocdca  (cytosol)

140. Lysophospholipase L1 (2-acylglycerophosphoethanolamine, n-C18:1) (periplasm), EC 3.1.1.5
   H2O + L-2-Lysophosphatidylethanolamine -> H+ + Glycerophosphoethanolamine + octadecenoate  (cytosol)

141. 2-acyl-glycerophospho-ethanolamine acyltransferase (n-C18:1), EC 2.3.1.40
   ATP + H+ + octadecenoate + 2-Acyl-sn-glycero-3-phosphoethanolamine octadec-11-enoyl -> PPi + AMP + phosphatidylethanolamine dioctadec-11-enoyl  (cytosol)

142. cyclopropane fatty acid synthase (Phosphatidylethanolamine, n-C18:0), EC 2.1.1.79
   2 S-Adenosyl-L-methionine + phosphatidylethanolamine dioctadec-11-enoyl -> 2 S-Adenosyl-homocysteine + 3 H+ + cyclopropane phosphatidylethanolamine dioctadec-11,12-cyclo-anoyl  (cytosol)

143. Phospholipase A1 (phosphatidylethanolamine, n-C18:1) (periplasm), EC 3.1.1.32
   H2O + phosphatidylethanolamine dioctadec-11-enoyl -> H+ + octadecenoate + 2-Acyl-sn-glycero-3-phosphoethanolamine octadec-11-enoyl  (cytosol)

144. 2-acyl-glycerophospho-glycerol acyltransferase (n-C18:1), EC 2.3.1.40
   ATP + H+ + octadecenoate + 2-Acyl-sn-glycero-3-phosphoglycerol octadec-11-enoyl -> PPi + AMP + Phosphatidylglycerol dioctadec-11-enoyl  (cytosol)

145. cyclopropane fatty acid synthase (Phosphatidylglycerol, n-C18:0), EC 2.1.1.79
   2 S-Adenosyl-L-methionine + Phosphatidylglycerol dioctadec-11-enoyl -> 2 S-Adenosyl-homocysteine + 2 H+ + cyclopropane phosphatidylglycerol dioctadec-11,12-cyclo-anoyl  (cytosol)

146. Phospholipase A1 (phosphatidylglycerol, n-C18:1) (periplasm), EC 3.1.1.32
   H2O + Phosphatidylglycerol dioctadec-11-enoyl -> H+ + octadecenoate + 2-Acyl-sn-glycero-3-phosphoglycerol octadec-11-enoyl  (cytosol)

147. fatty-acid-CoA ligase (octadecenoate transport via vectoral Co-A coupling), EC 6.2.1.3
   ATP + CoA + H+ + octadecenoate -> PPi + AMP + Octadecenoyl-CoA  (cytosol)

148. Lysophospholipase L2 (2-acylglycerophosphoglycerol, n-C18:1), EC 3.1.1.5
   H2O + 2-Acyl-sn-glycero-3-phosphoglycerol octadec-11-enoyl -> H+ + Glycerophosphoglycerol + octadecenoate  (cytosol)

149. Glycerophosphodiester phosphodiesterase (Glycerophosphoglycerol), EC 3.1.4.46
   H2O + Glycerophosphoglycerol -> Glycerol-3-phosphate + Glycerol  (cytosol)

150. Phosphatidylglycerol synthase (n-C14:0), EC 2.7.8.5
   Glycerol-3-phosphate + CDP-1,2-ditetradecanoylglycerol <-> CMP + Phosphatidylglycerophosphate ditetradecanoyl  (cytosol)

151. phosphatidylglycerol phosphate phosphatase (n-C14:0), EC 3.1.3.27
   H2O + Phosphatidylglycerophosphate ditetradecanoyl -> Phosphate + H+ + Phosphatidylglycerol ditetradecanoyl  (cytosol)

152. Phospholipase A1 (phosphatidylglycerol, n-C14:0) (periplasm), EC 3.1.1.32
   H2O + Phosphatidylglycerol ditetradecanoyl -> H+ + Myristic acid + 2-Acyl-sn-glycero-3-phosphoglycerol tetradecanoyl  (cytosol)

153. 2-acyl-glycerophospho-ethanolamine acyltransferase (n-C14:0), EC 2.3.1.40
   ATP + H+ + Myristic acid + 2-Acyl-sn-glycero-3-phosphoethanolamine tetradecanoyl -> PPi + AMP + phosphatidylethanolamine ditetradecanoyl  (cytosol)

154. Phospholipase A1 (phosphatidylethanolamine, n-C14:0) (periplasm), EC 3.1.1.32
   H2O + phosphatidylethanolamine ditetradecanoyl -> H+ + Myristic acid + 2-Acyl-sn-glycero-3-phosphoethanolamine tetradecanoyl  (cytosol)

155. 2-acyl-glycerophospho-glycerol acyltransferase (n-C14:0), EC 2.3.1.40
   ATP + H+ + Myristic acid + 2-Acyl-sn-glycero-3-phosphoglycerol tetradecanoyl -> PPi + AMP + Phosphatidylglycerol ditetradecanoyl  (cytosol)

156. Phospholipase A2 (phosphatidylglycerol, n-C14:0) (periplasm), EC 3.1.1.4
   H2O + Phosphatidylglycerol ditetradecanoyl -> H+ + Myristic acid + 1-Acyl-sn-glycero-3-phosphoglycerol tetradecanoyl  (cytosol)

157. Lysophospholipase L1 (2-acylglycerophosphoglycerol, n-C14:0) (periplasm), EC 3.1.1.5
   H2O + 1-Acyl-sn-glycero-3-phosphoglycerol tetradecanoyl -> H+ + Glycerophosphoglycerol + Myristic acid  (cytosol)

158. Lysophospholipase L2 (2-acylglycerophosphoethanolamine, n-C14:0), EC 3.1.1.5
   H2O + 2-Acyl-sn-glycero-3-phosphoethanolamine tetradecanoyl -> H+ + Glycerophosphoethanolamine + Myristic acid  (cytosol)

159. Phospholipase A2 (phosphatidylethanolamine, n-C14:0) (periplasm), EC 3.1.1.4
   H2O + phosphatidylethanolamine ditetradecanoyl -> H+ + Myristic acid + 1-Acyl-sn-glycero-3-phosphoethanolamine tetradecanoyl  (cytosol)

160. Lysophospholipase L1 (2-acylglycerophosphoethanolamine, n-C14:0) (periplasm), EC 3.1.1.5
   H2O + 1-Acyl-sn-glycero-3-phosphoethanolamine tetradecanoyl -> H+ + Glycerophosphoethanolamine + Myristic acid  (cytosol)

161. Phosphatidylserine decarboxylase (n-C14:0), EC 4.1.1.65
   2 H+ + phosphatidylserine ditetradecanoyl <-> CO2 + phosphatidylethanolamine ditetradecanoyl  (cytosol)

162. Lysophospholipase L2 (2-acylglycerophosphoglycerol, n-C14:0), EC 3.1.1.5
   H2O + 2-Acyl-sn-glycero-3-phosphoglycerol tetradecanoyl -> H+ + Glycerophosphoglycerol + Myristic acid  (cytosol)

163. Phosphatidylglycerol synthase (n-C14:1), EC 2.7.8.5
   Glycerol-3-phosphate + CDP-1,2-ditetradec-7-enoylglycerol <-> CMP + Phosphatidylglycerophosphate ditetradec-7-enoyl  (cytosol)

164. phosphatidylglycerol phosphate phosphatase (n-C14:1), EC 3.1.3.27
   H2O + Phosphatidylglycerophosphate ditetradec-7-enoyl -> Phosphate + H+ + Phosphatidylglycerol ditetradec-7-enoyl  (cytosol)

165. Phospholipase A1 (phosphatidylglycerol, n-C14:1) (periplasm), EC 3.1.1.32
   H2O + Phosphatidylglycerol ditetradec-7-enoyl -> H+ + tetradecenoate + 2-Acyl-sn-glycero-3-phosphoglycerol tetradec-7-enoyl  (cytosol)

166. 2-acyl-glycerophospho-ethanolamine acyltransferase (n-C14:1), EC 2.3.1.40
   ATP + H+ + tetradecenoate + 2-Acyl-sn-glycero-3-phosphoethanolamine tetradec-7-enoyl -> PPi + AMP + phosphatidylethanolamine ditetradec-7-enoyl  (cytosol)

167. Phospholipase A1 (phosphatidylethanolamine, n-C14:1) (periplasm), EC 3.1.1.32
   H2O + phosphatidylethanolamine ditetradec-7-enoyl -> H+ + tetradecenoate + 2-Acyl-sn-glycero-3-phosphoethanolamine tetradec-7-enoyl  (cytosol)

168. 2-acyl-glycerophospho-glycerol acyltransferase (n-C14:1), EC 2.3.1.40
   ATP + H+ + tetradecenoate + 2-Acyl-sn-glycero-3-phosphoglycerol tetradec-7-enoyl -> PPi + AMP + Phosphatidylglycerol ditetradec-7-enoyl  (cytosol)

169. Phospholipase A2 (phosphatidylglycerol, n-C14:1) (periplasm), EC 3.1.1.4
   H2O + Phosphatidylglycerol ditetradec-7-enoyl -> H+ + tetradecenoate + 1-Acyl-sn-glycero-3-phosphoglycerol tetradec-7-enoyl  (cytosol)

170. fatty-acid-CoA ligase (tetradecenoate transport via vectoral Co-A coupling), EC 6.2.1.3
   ATP + CoA + H+ + tetradecenoate -> PPi + AMP + Tetradecenoyl-CoA  (cytosol)

171. Lysophospholipase L1 (2-acylglycerophosphoglycerol, n-C14:1) (periplasm), EC 3.1.1.5
   H2O + 1-Acyl-sn-glycero-3-phosphoglycerol tetradec-7-enoyl -> H+ + Glycerophosphoglycerol + tetradecenoate  (cytosol)

172. Lysophospholipase L2 (2-acylglycerophosphoethanolamine, n-C14:1), EC 3.1.1.5
   H2O + 2-Acyl-sn-glycero-3-phosphoethanolamine tetradec-7-enoyl -> H+ + Glycerophosphoethanolamine + tetradecenoate  (cytosol)

173. Phospholipase A2 (phosphatidylethanolamine, n-C14:1) (periplasm), EC 3.1.1.4
   H2O + phosphatidylethanolamine ditetradec-7-enoyl -> H+ + tetradecenoate + 1-Acyl-sn-glycero-3-phosphoethanolamine tetradec-7-enoyl  (cytosol)

174. Lysophospholipase L1 (2-acylglycerophosphoethanolamine, n-C14:1) (periplasm), EC 3.1.1.5
   H2O + 1-Acyl-sn-glycero-3-phosphoethanolamine tetradec-7-enoyl -> H+ + Glycerophosphoethanolamine + tetradecenoate  (cytosol)

175. Phosphatidylserine decarboxylase (n-C14:1), EC 4.1.1.65
   2 H+ + phosphatidylserine ditetradec-7-enoyl <-> CO2 + phosphatidylethanolamine ditetradec-7-enoyl  (cytosol)

176. Lysophospholipase L2 (2-acylglycerophosphoglycerol, n-C14:1), EC 3.1.1.5
   H2O + 2-Acyl-sn-glycero-3-phosphoglycerol tetradec-7-enoyl -> H+ + Glycerophosphoglycerol + tetradecenoate  (cytosol)

177. Phosphatidylglycerol synthase (n-C16:0), EC 2.7.8.5
   Glycerol-3-phosphate + CDP-1,2-dihexadecanoylglycerol -> CMP + Phosphatidylglycerophosphate dihexadecanoyl  (cytosol)

178. phosphatidylglycerol phosphate phosphatase (n-C16:0), EC 3.1.3.27
   H2O + Phosphatidylglycerophosphate dihexadecanoyl -> Phosphate + H+ + Phosphatidylglycerol dihexadecanoyl  (cytosol)

179. Phospholipase A1 (phosphatidylglycerol, n-C16:0) (periplasm), EC 3.1.1.32
   H2O + Phosphatidylglycerol dihexadecanoyl -> H+ + Palmitate + 2-Acyl-sn-glycero-3-phosphoglycerol hexadecanoyl  (cytosol)

180. 2-acyl-glycerophospho-ethanolamine acyltransferase (n-C16:0), EC 2.3.1.40
   ATP + H+ + Palmitate + 2-Acyl-sn-glycero-3-phosphoethanolamine (n-C16:0) -> PPi + AMP + phosphatidylethanolamine dihexadecanoyl  (cytosol)

181. Phospholipase A1 (phosphatidylethanolamine, n-C16:0) (periplasm), EC 3.1.1.32
   H2O + phosphatidylethanolamine dihexadecanoyl -> H+ + Palmitate + 2-Acyl-sn-glycero-3-phosphoethanolamine (n-C16:0)  (cytosol)

182. 2-acyl-glycerophospho-glycerol acyltransferase (n-C16:0), EC 2.3.1.40
   ATP + H+ + Palmitate + 2-Acyl-sn-glycero-3-phosphoglycerol hexadecanoyl -> PPi + AMP + Phosphatidylglycerol dihexadecanoyl  (cytosol)

183. Phospholipase A2 (phosphatidylglycerol, n-C16:0) (periplasm), EC 3.1.1.4
   H2O + Phosphatidylglycerol dihexadecanoyl -> H+ + Palmitate + 1-Acyl-sn-glycero-3-phosphoglycerol hexadecanoyl  (cytosol)

184. Lysophospholipase L1 (2-acylglycerophosphoglycerol, n-C16:0) (periplasm), EC 3.1.1.5
   H2O + 1-Acyl-sn-glycero-3-phosphoglycerol hexadecanoyl -> H+ + Palmitate + Glycerophosphoglycerol  (cytosol)

185. Lysophospholipase L2 (2-acylglycerophosphoethanolamine, n-C16:0), EC 3.1.1.5
   H2O + 2-Acyl-sn-glycero-3-phosphoethanolamine (n-C16:0) -> H+ + Palmitate + Glycerophosphoethanolamine  (cytosol)

186. Phospholipase A2 (phosphatidylethanolamine, n-C16:0) (periplasm), EC 3.1.1.4
   H2O + phosphatidylethanolamine dihexadecanoyl -> H+ + Palmitate + 1-Acyl-sn-glycero-3-phosphoethanolamine hexadecanoyl  (cytosol)

187. Lysophospholipase L1 (2-acylglycerophosphoethanolamine, n-C16:0) (periplasm), EC 3.1.1.5
   H2O + 1-Acyl-sn-glycero-3-phosphoethanolamine hexadecanoyl -> H+ + Palmitate + Glycerophosphoethanolamine  (cytosol)

188. Phosphatidylserine decarboxylase (n-C16:0), EC 4.1.1.65
   2 H+ + phosphatidylserine dihexadecanoyl <-> CO2 + phosphatidylethanolamine dihexadecanoyl  (cytosol)

189. Lysophospholipase L2 (2-acylglycerophosphoglycerol, n-C16:0), EC 3.1.1.5
   H2O + 2-Acyl-sn-glycero-3-phosphoglycerol hexadecanoyl -> H+ + Palmitate + Glycerophosphoglycerol  (cytosol)

190. Phosphatidylglycerol synthase (n-C16:1), EC 2.7.8.5
   Glycerol-3-phosphate + CDP-1,2-dihexadec-9-enoylglycerol <-> CMP + Phosphatidylglycerophosphate dihexadec-9-enoyl  (cytosol)

191. phosphatidylglycerol phosphate phosphatase (n-C16:1), EC 3.1.3.27
   H2O + Phosphatidylglycerophosphate dihexadec-9-enoyl -> Phosphate + H+ + Phosphatidylglycerol dihexadec-9-enoyl  (cytosol)

192. cyclopropane fatty acid synthase (Phosphatidylglycerol, n-C16:0), EC 2.1.1.79
   2 S-Adenosyl-L-methionine + Phosphatidylglycerol dihexadec-9-enoyl -> 2 S-Adenosyl-homocysteine + 2 H+ + cyclopropane phosphatidylglycerol dihexadec-9,10-cyclo-anoyl  (cytosol)

193. Phospholipase A1 (phosphatidylglycerol, n-C16:1) (periplasm), EC 3.1.1.32
   H2O + Phosphatidylglycerol dihexadec-9-enoyl -> H+ + hexadecenoate + 2-Acyl-sn-glycero-3-phosphoglycerol hexadec-9-enoyl  (cytosol)